Organism: Lonicera japonica
Source: MapMan bin assignment (PLAZA 5.0)

Genes assigned to this bin (2):
- Lj3C988G10
- Lj7C753T13

MapMan bin: Carbohydrate metabolism > nucleotide sugar biosynthesis > UDP-L-arabinose biosynthesis > salvage biosynthesis > L-arabinose kinase
Identifier: 3.13.7.2.1
Parent bin: Carbohydrate metabolism > nucleotide sugar biosynthesis > UDP-L-arabinose biosynthesis > salvage biosynthesis
